D-Amino acid metabolism - Cognaticolwellia beringensis
KEGG pathway cber00470
Organism: Cognaticolwellia beringensis (Prokaryotes > Bacteria > other Gammaproteobacteria > Cognaticolwellia)
Derived from the reference map by orthology, which does not show that the pathway is active here.
Class: Metabolism > Metabolism of other amino acids

Reactions
L-Alanine <=> D-Alanine (R00401, EC 5.1.1.1). Catalysed by alanine racemase: alr (B5D82_10345).
D-Alanine => D-Alanyl-D-alanine. ATP + 2 D-Alanine <=> ADP + Orthophosphate + D-Alanyl-D-alanine (R01150, EC 6.3.2.4). Catalysed by D-alanine-D-alanine ligase: B5D82_00405.
D-Glutamine => D-Glutamate. D-Glutamine + H2O <=> D-Glutamate + Ammonia (R01579, EC 3.5.1.2). Catalysed by glutaminase: B5D82_12060.
D-Glutamate => UDP-N-acetylmuramoyl-L-alanyl-D-glutamate. ATP + UDP-N-acetylmuramoyl-L-alanine + D-Glutamate <=> ADP + Orthophosphate + UDP-N-acetylmuramoyl-L-alanyl-D-glutamate (R02783, EC 6.3.2.9). Catalysed by UDP-N-acetylmuramoylalanine--D-glutamate ligase: murD (B5D82_00385).
L-Glutamate <=> D-Glutamate (R00260, EC 5.1.1.3). Catalysed by glutamate racemase: murI (B5D82_03975).
D-Phenylalanine => Phenylpyruvate. D-Phenylalanine + H2O + Quinone <=> Phenylpyruvate + Ammonia + Hydroquinone (R01374, EC 1.4.5.1). Catalysed by D-amino-acid dehydrogenase: B5D82_14625.
LL-2,6-Diaminoheptanedioate <=> meso-2,6-Diaminoheptanedioate (R02735, EC 5.1.1.7). Catalysed by diaminopimelate epimerase: B5D82_08605.
meso-2,6-Diaminoheptanedioate => L-Lysine. meso-2,6-Diaminoheptanedioate <=> L-Lysine + CO2 (R00451, EC 4.1.1.20). Catalysed by diaminopimelate decarboxylase: lysA (B5D82_08600), B5D82_12890, B5D82_06650.
